Organism: Petunia axillaris
Source: MapMan bin assignment (PLAZA 5.0)

Genes assigned to this bin (2):
- Peaxi162Scf00187g00114
- Peaxi162Scf00222g00025

MapMan bin: Protein homeostasis > ubiquitin-proteasome system > 26S proteasome > 19S regulatory particle > non-ATPase components > regulatory component RPN6
Identifier: 19.2.5.2.2.5
Parent bin: Protein homeostasis > ubiquitin-proteasome system > 26S proteasome > 19S regulatory particle > non-ATPase components
